Dimethylallyl diphosphate biosynthesis in Paenibacillus anaericanus

Class: Isoprenoid biosynthesis. Proteins placed by automatic annotation (unreviewed entries).

Sub-pathway: dimethylallyl diphosphate from (2E)-4-hydroxy-3-methylbutenyl diphosphate
Step 1 of 1: 4-hydroxy-3-methylbut-2-enyl diphosphate reductase (EC 1.17.7.4). Genes: ispH (EJP82_12485, A0A433Y8S3)
  dimethylallyl diphosphate + 2 oxidized [2Fe-2S]-[ferredoxin] + H2O = (2E)-4-hydroxy-3-methylbut-2-enyl diphosphate + 2 reduced [2Fe-2S]-[ferredoxin] + 2 H(+) [RHEA:24825]
  isopentenyl diphosphate + 2 oxidized [2Fe-2S]-[ferredoxin] + H2O = (2E)-4-hydroxy-3-methylbut-2-enyl diphosphate + 2 reduced [2Fe-2S]-[ferredoxin] + 2 H(+) [RHEA:24488]
